Fatty acid biosynthesis in Dicentrarchus labrax

Class: Lipid metabolism. Proteins placed by automatic annotation (unreviewed entries).

Member: 3-hydroxyacyl-[acyl-carrier-protein] dehydratase (EC 4.2.1.59); 3-oxoacyl-[acyl-carrier-protein] reductase (EC 1.1.1.100); beta-ketoacyl-[acyl-carrier-protein] synthase I (EC 2.3.1.41); [acyl-carrier-protein] S-malonyltransferase (EC 2.3.1.39); enoyl-[acyl-carrier-protein] reductase (NADPH, Re-specific) (EC 1.3.1.39); enoyl-[acyl-carrier-protein] reductase (EC 1.3.1.104); oleoyl-[acyl-carrier-protein] hydrolase (EC 3.1.2.14); [acyl-carrier-protein] S-acetyltransferase (EC 2.3.1.38). Genes: ENSDLAG00005016677.2 (A0A8C4H7B7)
  a (3R)-hydroxyacyl-[ACP] = a (2E)-enoyl-[ACP] + H2O [RHEA:13097]
  (3R)-hydroxydecanoyl-[ACP] = (2E)-decenoyl-[ACP] + H2O [RHEA:41860]
  a (3R)-hydroxyacyl-[ACP] + NADP(+) = a 3-oxoacyl-[ACP] + NADPH + H(+) [RHEA:17397]
  a fatty acyl-[ACP] + malonyl-[ACP] + H(+) = a 3-oxoacyl-[ACP] + holo-[ACP] + CO2 [RHEA:22836]
  holo-[ACP] + malonyl-CoA = malonyl-[ACP] + CoA [RHEA:41792]
  hexanoyl-[ACP] + malonyl-[ACP] + H(+) = 3-oxooctanoyl-[ACP] + holo-[ACP] + CO2 [RHEA:41836]
  octanoyl-[ACP] + malonyl-[ACP] + H(+) = 3-oxodecanoyl-[ACP] + holo-[ACP] + CO2 [RHEA:41852]
  dodecanoyl-[ACP] + malonyl-[ACP] + H(+) = 3-oxotetradecanoyl-[ACP] + holo-[ACP] + CO2 [RHEA:41884]
  decanoyl-[ACP] + malonyl-[ACP] + H(+) = 3-oxododecanoyl-[ACP] + holo-[ACP] + CO2 [RHEA:41868]
  tetradecanoyl-[ACP] + malonyl-[ACP] + H(+) = 3-oxohexadecanoyl-[ACP] + holo-[ACP] + CO2 [RHEA:41900]
  butanoyl-[ACP] + malonyl-[ACP] + H(+) = 3-oxohexanoyl-[ACP] + holo-[ACP] + CO2 [RHEA:41820]
  a 2,3-saturated acyl-[ACP] + NADP(+) = a (2E)-enoyl-[ACP] + NADPH + H(+) [RHEA:22564]
  (3R)-hydroxyhexadecanoyl-[ACP] = (2E)-hexadecenoyl-[ACP] + H2O [RHEA:41908]
  (3R)-hydroxydodecanoyl-[ACP] = (2E)-dodecenoyl-[ACP] + H2O [RHEA:41876]
  3-oxohexadecanoyl-[ACP] + NADPH + H(+) = (3R)-hydroxyhexadecanoyl-[ACP] + NADP(+) [RHEA:41904]
  (3R)-hydroxyoctanoyl-[ACP] = (2E)-octenoyl-[ACP] + H2O [RHEA:41844]
  3-oxohexanoyl-[ACP] + NADPH + H(+) = (3R)-hydroxyhexanoyl-[ACP] + NADP(+) [RHEA:41824]
  hexadecanoyl-[ACP] + malonyl-[ACP] + H(+) = 3-oxooctadecanoyl-[ACP] + holo-[ACP] + CO2 [RHEA:41916]
  (3R)-hydroxyhexanoyl-[ACP] = (2E)-hexenoyl-[ACP] + H2O [RHEA:41828]
  3-oxodecanoyl-[ACP] + NADPH + H(+) = (3R)-hydroxydecanoyl-[ACP] + NADP(+) [RHEA:41856]
  3-oxobutanoyl-[ACP] + NADPH + H(+) = (3R)-hydroxybutanoyl-[ACP] + NADP(+) [RHEA:41804]
  (3R)-hydroxybutanoyl-[ACP] = (2E)-butenoyl-[ACP] + H2O [RHEA:41808]
  3-oxooctanoyl-[ACP] + NADPH + H(+) = (3R)-hydroxyoctanoyl-[ACP] + NADP(+) [RHEA:41840]
  (2E)-butenoyl-[ACP] + NADPH + H(+) = butanoyl-[ACP] + NADP(+) [RHEA:41812]
  (3R)-hydroxytetradecanoyl-[ACP] = (2E)-tetradecenoyl-[ACP] + H2O [RHEA:41892]
  (2E)-octadecenoyl-[ACP] + NADPH + H(+) = octadecanoyl-[ACP] + NADP(+) [RHEA:41928]
  (2E)-decenoyl-[ACP] + NADPH + H(+) = decanoyl-[ACP] + NADP(+) [RHEA:41864]
  (2E)-dodecenoyl-[ACP] + NADPH + H(+) = dodecanoyl-[ACP] + NADP(+) [RHEA:41880]
  acetyl-[ACP] + malonyl-[ACP] + H(+) = 3-oxobutanoyl-[ACP] + holo-[ACP] + CO2 [RHEA:41800]
  3-oxotetradecanoyl-[ACP] + NADPH + H(+) = (3R)-hydroxytetradecanoyl-[ACP] + NADP(+) [RHEA:41888]
  3-oxododecanoyl-[ACP] + NADPH + H(+) = (3R)-hydroxydodecanoyl-[ACP] + NADP(+) [RHEA:41872]
  hexadecanoyl-[ACP] + H2O = hexadecanoate + holo-[ACP] + H(+) [RHEA:41932]
  holo-[ACP] + acetyl-CoA = acetyl-[ACP] + CoA [RHEA:41788]
  (2E)-octenoyl-[ACP] + NADPH + H(+) = octanoyl-[ACP] + NADP(+) [RHEA:41848]
  (3R)-hydroxyoctadecanoyl-[ACP] = (2E)-octadecenoyl-[ACP] + H2O [RHEA:41924]
  (2E)-hexenoyl-[ACP] + NADPH + H(+) = hexanoyl-[ACP] + NADP(+) [RHEA:41832]
  (2E)-hexadecenoyl-[ACP] + NADPH + H(+) = hexadecanoyl-[ACP] + NADP(+) [RHEA:41912]
  3-oxooctadecanoyl-[ACP] + NADPH + H(+) = (3R)-hydroxyoctadecanoyl-[ACP] + NADP(+) [RHEA:41920]
  tetradecanoyl-[ACP] + H2O = tetradecanoate + holo-[ACP] + H(+) [RHEA:30123]
  (2E)-tetradecenoyl-[ACP] + NADPH + H(+) = tetradecanoyl-[ACP] + NADP(+) [RHEA:41896]
Member: 3-hydroxyacyl-[acyl-carrier-protein] dehydratase (EC 4.2.1.59); 3-oxoacyl-[acyl-carrier-protein] reductase (EC 1.1.1.100); beta-ketoacyl-[acyl-carrier-protein] synthase I (EC 2.3.1.41); [acyl-carrier-protein] S-malonyltransferase (EC 2.3.1.39); enoyl-[acyl-carrier-protein] reductase (NADPH, Re-specific) (EC 1.3.1.39); enoyl-[acyl-carrier-protein] reductase (EC 1.3.1.104); oleoyl-[acyl-carrier-protein] hydrolase (EC 3.1.2.14); [acyl-carrier-protein] S-acetyltransferase (EC 2.3.1.38). Genes: ENSDLAG00005016677.2 (A0A8C4H7G4)
  a (3R)-hydroxyacyl-[ACP] = a (2E)-enoyl-[ACP] + H2O [RHEA:13097]
  (3R)-hydroxydecanoyl-[ACP] = (2E)-decenoyl-[ACP] + H2O [RHEA:41860]
  a (3R)-hydroxyacyl-[ACP] + NADP(+) = a 3-oxoacyl-[ACP] + NADPH + H(+) [RHEA:17397]
  a fatty acyl-[ACP] + malonyl-[ACP] + H(+) = a 3-oxoacyl-[ACP] + holo-[ACP] + CO2 [RHEA:22836]
  holo-[ACP] + malonyl-CoA = malonyl-[ACP] + CoA [RHEA:41792]
  octanoyl-[ACP] + malonyl-[ACP] + H(+) = 3-oxodecanoyl-[ACP] + holo-[ACP] + CO2 [RHEA:41852]
  tetradecanoyl-[ACP] + malonyl-[ACP] + H(+) = 3-oxohexadecanoyl-[ACP] + holo-[ACP] + CO2 [RHEA:41900]
  hexanoyl-[ACP] + malonyl-[ACP] + H(+) = 3-oxooctanoyl-[ACP] + holo-[ACP] + CO2 [RHEA:41836]
  dodecanoyl-[ACP] + malonyl-[ACP] + H(+) = 3-oxotetradecanoyl-[ACP] + holo-[ACP] + CO2 [RHEA:41884]
  decanoyl-[ACP] + malonyl-[ACP] + H(+) = 3-oxododecanoyl-[ACP] + holo-[ACP] + CO2 [RHEA:41868]
  butanoyl-[ACP] + malonyl-[ACP] + H(+) = 3-oxohexanoyl-[ACP] + holo-[ACP] + CO2 [RHEA:41820]
  a 2,3-saturated acyl-[ACP] + NADP(+) = a (2E)-enoyl-[ACP] + NADPH + H(+) [RHEA:22564]
  (3R)-hydroxyhexadecanoyl-[ACP] = (2E)-hexadecenoyl-[ACP] + H2O [RHEA:41908]
  (3R)-hydroxytetradecanoyl-[ACP] = (2E)-tetradecenoyl-[ACP] + H2O [RHEA:41892]
  3-oxooctanoyl-[ACP] + NADPH + H(+) = (3R)-hydroxyoctanoyl-[ACP] + NADP(+) [RHEA:41840]
  (3R)-hydroxybutanoyl-[ACP] = (2E)-butenoyl-[ACP] + H2O [RHEA:41808]
  3-oxohexanoyl-[ACP] + NADPH + H(+) = (3R)-hydroxyhexanoyl-[ACP] + NADP(+) [RHEA:41824]
  hexadecanoyl-[ACP] + malonyl-[ACP] + H(+) = 3-oxooctadecanoyl-[ACP] + holo-[ACP] + CO2 [RHEA:41916]
  3-oxobutanoyl-[ACP] + NADPH + H(+) = (3R)-hydroxybutanoyl-[ACP] + NADP(+) [RHEA:41804]
  (3R)-hydroxyhexanoyl-[ACP] = (2E)-hexenoyl-[ACP] + H2O [RHEA:41828]
  3-oxodecanoyl-[ACP] + NADPH + H(+) = (3R)-hydroxydecanoyl-[ACP] + NADP(+) [RHEA:41856]
  (2E)-butenoyl-[ACP] + NADPH + H(+) = butanoyl-[ACP] + NADP(+) [RHEA:41812]
  (3R)-hydroxyoctanoyl-[ACP] = (2E)-octenoyl-[ACP] + H2O [RHEA:41844]
  3-oxohexadecanoyl-[ACP] + NADPH + H(+) = (3R)-hydroxyhexadecanoyl-[ACP] + NADP(+) [RHEA:41904]
  (3R)-hydroxydodecanoyl-[ACP] = (2E)-dodecenoyl-[ACP] + H2O [RHEA:41876]
  (2E)-octenoyl-[ACP] + NADPH + H(+) = octanoyl-[ACP] + NADP(+) [RHEA:41848]
  (3R)-hydroxyoctadecanoyl-[ACP] = (2E)-octadecenoyl-[ACP] + H2O [RHEA:41924]
  (2E)-hexenoyl-[ACP] + NADPH + H(+) = hexanoyl-[ACP] + NADP(+) [RHEA:41832]
  (2E)-hexadecenoyl-[ACP] + NADPH + H(+) = hexadecanoyl-[ACP] + NADP(+) [RHEA:41912]
  tetradecanoyl-[ACP] + H2O = tetradecanoate + holo-[ACP] + H(+) [RHEA:30123]
  3-oxooctadecanoyl-[ACP] + NADPH + H(+) = (3R)-hydroxyoctadecanoyl-[ACP] + NADP(+) [RHEA:41920]
  hexadecanoyl-[ACP] + H2O = hexadecanoate + holo-[ACP] + H(+) [RHEA:41932]
  (2E)-tetradecenoyl-[ACP] + NADPH + H(+) = tetradecanoyl-[ACP] + NADP(+) [RHEA:41896]
  holo-[ACP] + acetyl-CoA = acetyl-[ACP] + CoA [RHEA:41788]
  (2E)-octadecenoyl-[ACP] + NADPH + H(+) = octadecanoyl-[ACP] + NADP(+) [RHEA:41928]
  3-oxododecanoyl-[ACP] + NADPH + H(+) = (3R)-hydroxydodecanoyl-[ACP] + NADP(+) [RHEA:41872]
  (2E)-decenoyl-[ACP] + NADPH + H(+) = decanoyl-[ACP] + NADP(+) [RHEA:41864]
  (2E)-dodecenoyl-[ACP] + NADPH + H(+) = dodecanoyl-[ACP] + NADP(+) [RHEA:41880]
  acetyl-[ACP] + malonyl-[ACP] + H(+) = 3-oxobutanoyl-[ACP] + holo-[ACP] + CO2 [RHEA:41800]
  3-oxotetradecanoyl-[ACP] + NADPH + H(+) = (3R)-hydroxytetradecanoyl-[ACP] + NADP(+) [RHEA:41888]
Member: 3-hydroxyacyl-[acyl-carrier-protein] dehydratase (EC 4.2.1.59); 3-oxoacyl-[acyl-carrier-protein] reductase (EC 1.1.1.100); beta-ketoacyl-[acyl-carrier-protein] synthase I (EC 2.3.1.41); [acyl-carrier-protein] S-malonyltransferase (EC 2.3.1.39); enoyl-[acyl-carrier-protein] reductase (NADPH, Re-specific) (EC 1.3.1.39); enoyl-[acyl-carrier-protein] reductase (EC 1.3.1.104); oleoyl-[acyl-carrier-protein] hydrolase (EC 3.1.2.14); [acyl-carrier-protein] S-acetyltransferase (EC 2.3.1.38). Genes: ENSDLAG00005016677.2 (A0A8C4H6I2)
  a (3R)-hydroxyacyl-[ACP] = a (2E)-enoyl-[ACP] + H2O [RHEA:13097]
  (3R)-hydroxydecanoyl-[ACP] = (2E)-decenoyl-[ACP] + H2O [RHEA:41860]
  a (3R)-hydroxyacyl-[ACP] + NADP(+) = a 3-oxoacyl-[ACP] + NADPH + H(+) [RHEA:17397]
  a fatty acyl-[ACP] + malonyl-[ACP] + H(+) = a 3-oxoacyl-[ACP] + holo-[ACP] + CO2 [RHEA:22836]
  holo-[ACP] + malonyl-CoA = malonyl-[ACP] + CoA [RHEA:41792]
  decanoyl-[ACP] + malonyl-[ACP] + H(+) = 3-oxododecanoyl-[ACP] + holo-[ACP] + CO2 [RHEA:41868]
  hexanoyl-[ACP] + malonyl-[ACP] + H(+) = 3-oxooctanoyl-[ACP] + holo-[ACP] + CO2 [RHEA:41836]
  octanoyl-[ACP] + malonyl-[ACP] + H(+) = 3-oxodecanoyl-[ACP] + holo-[ACP] + CO2 [RHEA:41852]
  tetradecanoyl-[ACP] + malonyl-[ACP] + H(+) = 3-oxohexadecanoyl-[ACP] + holo-[ACP] + CO2 [RHEA:41900]
  dodecanoyl-[ACP] + malonyl-[ACP] + H(+) = 3-oxotetradecanoyl-[ACP] + holo-[ACP] + CO2 [RHEA:41884]
  butanoyl-[ACP] + malonyl-[ACP] + H(+) = 3-oxohexanoyl-[ACP] + holo-[ACP] + CO2 [RHEA:41820]
  a 2,3-saturated acyl-[ACP] + NADP(+) = a (2E)-enoyl-[ACP] + NADPH + H(+) [RHEA:22564]
  (3R)-hydroxyhexadecanoyl-[ACP] = (2E)-hexadecenoyl-[ACP] + H2O [RHEA:41908]
  (3R)-hydroxytetradecanoyl-[ACP] = (2E)-tetradecenoyl-[ACP] + H2O [RHEA:41892]
  3-oxohexanoyl-[ACP] + NADPH + H(+) = (3R)-hydroxyhexanoyl-[ACP] + NADP(+) [RHEA:41824]
  hexadecanoyl-[ACP] + malonyl-[ACP] + H(+) = 3-oxooctadecanoyl-[ACP] + holo-[ACP] + CO2 [RHEA:41916]
  3-oxooctanoyl-[ACP] + NADPH + H(+) = (3R)-hydroxyoctanoyl-[ACP] + NADP(+) [RHEA:41840]
  (3R)-hydroxyoctanoyl-[ACP] = (2E)-octenoyl-[ACP] + H2O [RHEA:41844]
  (3R)-hydroxybutanoyl-[ACP] = (2E)-butenoyl-[ACP] + H2O [RHEA:41808]
  (3R)-hydroxydodecanoyl-[ACP] = (2E)-dodecenoyl-[ACP] + H2O [RHEA:41876]
  (3R)-hydroxyhexanoyl-[ACP] = (2E)-hexenoyl-[ACP] + H2O [RHEA:41828]
  3-oxodecanoyl-[ACP] + NADPH + H(+) = (3R)-hydroxydecanoyl-[ACP] + NADP(+) [RHEA:41856]
  3-oxobutanoyl-[ACP] + NADPH + H(+) = (3R)-hydroxybutanoyl-[ACP] + NADP(+) [RHEA:41804]
  3-oxohexadecanoyl-[ACP] + NADPH + H(+) = (3R)-hydroxyhexadecanoyl-[ACP] + NADP(+) [RHEA:41904]
  (2E)-butenoyl-[ACP] + NADPH + H(+) = butanoyl-[ACP] + NADP(+) [RHEA:41812]
  3-oxooctadecanoyl-[ACP] + NADPH + H(+) = (3R)-hydroxyoctadecanoyl-[ACP] + NADP(+) [RHEA:41920]
  tetradecanoyl-[ACP] + H2O = tetradecanoate + holo-[ACP] + H(+) [RHEA:30123]
  (2E)-octenoyl-[ACP] + NADPH + H(+) = octanoyl-[ACP] + NADP(+) [RHEA:41848]
  (3R)-hydroxyoctadecanoyl-[ACP] = (2E)-octadecenoyl-[ACP] + H2O [RHEA:41924]
  (2E)-hexenoyl-[ACP] + NADPH + H(+) = hexanoyl-[ACP] + NADP(+) [RHEA:41832]
  (2E)-hexadecenoyl-[ACP] + NADPH + H(+) = hexadecanoyl-[ACP] + NADP(+) [RHEA:41912]
  (2E)-tetradecenoyl-[ACP] + NADPH + H(+) = tetradecanoyl-[ACP] + NADP(+) [RHEA:41896]
  hexadecanoyl-[ACP] + H2O = hexadecanoate + holo-[ACP] + H(+) [RHEA:41932]
  acetyl-[ACP] + malonyl-[ACP] + H(+) = 3-oxobutanoyl-[ACP] + holo-[ACP] + CO2 [RHEA:41800]
  3-oxotetradecanoyl-[ACP] + NADPH + H(+) = (3R)-hydroxytetradecanoyl-[ACP] + NADP(+) [RHEA:41888]
  3-oxododecanoyl-[ACP] + NADPH + H(+) = (3R)-hydroxydodecanoyl-[ACP] + NADP(+) [RHEA:41872]
  (2E)-decenoyl-[ACP] + NADPH + H(+) = decanoyl-[ACP] + NADP(+) [RHEA:41864]
  (2E)-dodecenoyl-[ACP] + NADPH + H(+) = dodecanoyl-[ACP] + NADP(+) [RHEA:41880]
  (2E)-octadecenoyl-[ACP] + NADPH + H(+) = octadecanoyl-[ACP] + NADP(+) [RHEA:41928]
  holo-[ACP] + acetyl-CoA = acetyl-[ACP] + CoA [RHEA:41788]
Member: 3-hydroxyacyl-[acyl-carrier-protein] dehydratase (EC 4.2.1.59); 3-oxoacyl-[acyl-carrier-protein] reductase (EC 1.1.1.100); beta-ketoacyl-[acyl-carrier-protein] synthase I (EC 2.3.1.41); [acyl-carrier-protein] S-malonyltransferase (EC 2.3.1.39); enoyl-[acyl-carrier-protein] reductase (NADPH, Re-specific) (EC 1.3.1.39); enoyl-[acyl-carrier-protein] reductase (EC 1.3.1.104); [acyl-carrier-protein] S-acetyltransferase (EC 2.3.1.38); oleoyl-[acyl-carrier-protein] hydrolase (EC 3.1.2.14). Genes: ENSDLAG00005016677.2 (A0A8C4NPC8)
  a (3R)-hydroxyacyl-[ACP] = a (2E)-enoyl-[ACP] + H2O [RHEA:13097]
  (3R)-hydroxydecanoyl-[ACP] = (2E)-decenoyl-[ACP] + H2O [RHEA:41860]
  a (3R)-hydroxyacyl-[ACP] + NADP(+) = a 3-oxoacyl-[ACP] + NADPH + H(+) [RHEA:17397]
  a fatty acyl-[ACP] + malonyl-[ACP] + H(+) = a 3-oxoacyl-[ACP] + holo-[ACP] + CO2 [RHEA:22836]
  holo-[ACP] + malonyl-CoA = malonyl-[ACP] + CoA [RHEA:41792]
  dodecanoyl-[ACP] + malonyl-[ACP] + H(+) = 3-oxotetradecanoyl-[ACP] + holo-[ACP] + CO2 [RHEA:41884]
  hexanoyl-[ACP] + malonyl-[ACP] + H(+) = 3-oxooctanoyl-[ACP] + holo-[ACP] + CO2 [RHEA:41836]
  decanoyl-[ACP] + malonyl-[ACP] + H(+) = 3-oxododecanoyl-[ACP] + holo-[ACP] + CO2 [RHEA:41868]
  tetradecanoyl-[ACP] + malonyl-[ACP] + H(+) = 3-oxohexadecanoyl-[ACP] + holo-[ACP] + CO2 [RHEA:41900]
  octanoyl-[ACP] + malonyl-[ACP] + H(+) = 3-oxodecanoyl-[ACP] + holo-[ACP] + CO2 [RHEA:41852]
  butanoyl-[ACP] + malonyl-[ACP] + H(+) = 3-oxohexanoyl-[ACP] + holo-[ACP] + CO2 [RHEA:41820]
  a 2,3-saturated acyl-[ACP] + NADP(+) = a (2E)-enoyl-[ACP] + NADPH + H(+) [RHEA:22564]
  (3R)-hydroxyhexadecanoyl-[ACP] = (2E)-hexadecenoyl-[ACP] + H2O [RHEA:41908]
  (2E)-butenoyl-[ACP] + NADPH + H(+) = butanoyl-[ACP] + NADP(+) [RHEA:41812]
  (3R)-hydroxyoctanoyl-[ACP] = (2E)-octenoyl-[ACP] + H2O [RHEA:41844]
  3-oxohexadecanoyl-[ACP] + NADPH + H(+) = (3R)-hydroxyhexadecanoyl-[ACP] + NADP(+) [RHEA:41904]
  (3R)-hydroxydodecanoyl-[ACP] = (2E)-dodecenoyl-[ACP] + H2O [RHEA:41876]
  (3R)-hydroxybutanoyl-[ACP] = (2E)-butenoyl-[ACP] + H2O [RHEA:41808]
  3-oxobutanoyl-[ACP] + NADPH + H(+) = (3R)-hydroxybutanoyl-[ACP] + NADP(+) [RHEA:41804]
  3-oxooctanoyl-[ACP] + NADPH + H(+) = (3R)-hydroxyoctanoyl-[ACP] + NADP(+) [RHEA:41840]
  3-oxohexanoyl-[ACP] + NADPH + H(+) = (3R)-hydroxyhexanoyl-[ACP] + NADP(+) [RHEA:41824]
  hexadecanoyl-[ACP] + malonyl-[ACP] + H(+) = 3-oxooctadecanoyl-[ACP] + holo-[ACP] + CO2 [RHEA:41916]
  (3R)-hydroxyhexanoyl-[ACP] = (2E)-hexenoyl-[ACP] + H2O [RHEA:41828]
  3-oxodecanoyl-[ACP] + NADPH + H(+) = (3R)-hydroxydecanoyl-[ACP] + NADP(+) [RHEA:41856]
  (3R)-hydroxytetradecanoyl-[ACP] = (2E)-tetradecenoyl-[ACP] + H2O [RHEA:41892]
  (2E)-decenoyl-[ACP] + NADPH + H(+) = decanoyl-[ACP] + NADP(+) [RHEA:41864]
  (2E)-dodecenoyl-[ACP] + NADPH + H(+) = dodecanoyl-[ACP] + NADP(+) [RHEA:41880]
  (2E)-tetradecenoyl-[ACP] + NADPH + H(+) = tetradecanoyl-[ACP] + NADP(+) [RHEA:41896]
  acetyl-[ACP] + malonyl-[ACP] + H(+) = 3-oxobutanoyl-[ACP] + holo-[ACP] + CO2 [RHEA:41800]
  3-oxotetradecanoyl-[ACP] + NADPH + H(+) = (3R)-hydroxytetradecanoyl-[ACP] + NADP(+) [RHEA:41888]
  (2E)-octadecenoyl-[ACP] + NADPH + H(+) = octadecanoyl-[ACP] + NADP(+) [RHEA:41928]
  3-oxododecanoyl-[ACP] + NADPH + H(+) = (3R)-hydroxydodecanoyl-[ACP] + NADP(+) [RHEA:41872]
  holo-[ACP] + acetyl-CoA = acetyl-[ACP] + CoA [RHEA:41788]
  hexadecanoyl-[ACP] + H2O = hexadecanoate + holo-[ACP] + H(+) [RHEA:41932]
  (2E)-hexenoyl-[ACP] + NADPH + H(+) = hexanoyl-[ACP] + NADP(+) [RHEA:41832]
  (2E)-hexadecenoyl-[ACP] + NADPH + H(+) = hexadecanoyl-[ACP] + NADP(+) [RHEA:41912]
  (2E)-octenoyl-[ACP] + NADPH + H(+) = octanoyl-[ACP] + NADP(+) [RHEA:41848]
  (3R)-hydroxyoctadecanoyl-[ACP] = (2E)-octadecenoyl-[ACP] + H2O [RHEA:41924]
  tetradecanoyl-[ACP] + H2O = tetradecanoate + holo-[ACP] + H(+) [RHEA:30123]
  3-oxooctadecanoyl-[ACP] + NADPH + H(+) = (3R)-hydroxyoctadecanoyl-[ACP] + NADP(+) [RHEA:41920]
Member: 3-hydroxyacyl-[acyl-carrier-protein] dehydratase (EC 4.2.1.59); 3-oxoacyl-[acyl-carrier-protein] reductase (EC 1.1.1.100); beta-ketoacyl-[acyl-carrier-protein] synthase I (EC 2.3.1.41); [acyl-carrier-protein] S-malonyltransferase (EC 2.3.1.39); enoyl-[acyl-carrier-protein] reductase (NADPH, Re-specific) (EC 1.3.1.39); enoyl-[acyl-carrier-protein] reductase (EC 1.3.1.104); oleoyl-[acyl-carrier-protein] hydrolase (EC 3.1.2.14); [acyl-carrier-protein] S-acetyltransferase (EC 2.3.1.38). Genes: ENSDLAG00005016677.2 (A0A8C4H7N3)
  a (3R)-hydroxyacyl-[ACP] = a (2E)-enoyl-[ACP] + H2O [RHEA:13097]
  (3R)-hydroxydecanoyl-[ACP] = (2E)-decenoyl-[ACP] + H2O [RHEA:41860]
  a (3R)-hydroxyacyl-[ACP] + NADP(+) = a 3-oxoacyl-[ACP] + NADPH + H(+) [RHEA:17397]
  a fatty acyl-[ACP] + malonyl-[ACP] + H(+) = a 3-oxoacyl-[ACP] + holo-[ACP] + CO2 [RHEA:22836]
  holo-[ACP] + malonyl-CoA = malonyl-[ACP] + CoA [RHEA:41792]
  tetradecanoyl-[ACP] + malonyl-[ACP] + H(+) = 3-oxohexadecanoyl-[ACP] + holo-[ACP] + CO2 [RHEA:41900]
  octanoyl-[ACP] + malonyl-[ACP] + H(+) = 3-oxodecanoyl-[ACP] + holo-[ACP] + CO2 [RHEA:41852]
  dodecanoyl-[ACP] + malonyl-[ACP] + H(+) = 3-oxotetradecanoyl-[ACP] + holo-[ACP] + CO2 [RHEA:41884]
  hexanoyl-[ACP] + malonyl-[ACP] + H(+) = 3-oxooctanoyl-[ACP] + holo-[ACP] + CO2 [RHEA:41836]
  decanoyl-[ACP] + malonyl-[ACP] + H(+) = 3-oxododecanoyl-[ACP] + holo-[ACP] + CO2 [RHEA:41868]
  butanoyl-[ACP] + malonyl-[ACP] + H(+) = 3-oxohexanoyl-[ACP] + holo-[ACP] + CO2 [RHEA:41820]
  a 2,3-saturated acyl-[ACP] + NADP(+) = a (2E)-enoyl-[ACP] + NADPH + H(+) [RHEA:22564]
  (3R)-hydroxyhexadecanoyl-[ACP] = (2E)-hexadecenoyl-[ACP] + H2O [RHEA:41908]
  (2E)-butenoyl-[ACP] + NADPH + H(+) = butanoyl-[ACP] + NADP(+) [RHEA:41812]
  3-oxobutanoyl-[ACP] + NADPH + H(+) = (3R)-hydroxybutanoyl-[ACP] + NADP(+) [RHEA:41804]
  (3R)-hydroxyoctanoyl-[ACP] = (2E)-octenoyl-[ACP] + H2O [RHEA:41844]
  (3R)-hydroxybutanoyl-[ACP] = (2E)-butenoyl-[ACP] + H2O [RHEA:41808]
  3-oxooctanoyl-[ACP] + NADPH + H(+) = (3R)-hydroxyoctanoyl-[ACP] + NADP(+) [RHEA:41840]
  (3R)-hydroxyhexanoyl-[ACP] = (2E)-hexenoyl-[ACP] + H2O [RHEA:41828]
  3-oxodecanoyl-[ACP] + NADPH + H(+) = (3R)-hydroxydecanoyl-[ACP] + NADP(+) [RHEA:41856]
  3-oxohexadecanoyl-[ACP] + NADPH + H(+) = (3R)-hydroxyhexadecanoyl-[ACP] + NADP(+) [RHEA:41904]
  (3R)-hydroxydodecanoyl-[ACP] = (2E)-dodecenoyl-[ACP] + H2O [RHEA:41876]
  (3R)-hydroxytetradecanoyl-[ACP] = (2E)-tetradecenoyl-[ACP] + H2O [RHEA:41892]
  3-oxohexanoyl-[ACP] + NADPH + H(+) = (3R)-hydroxyhexanoyl-[ACP] + NADP(+) [RHEA:41824]
  hexadecanoyl-[ACP] + malonyl-[ACP] + H(+) = 3-oxooctadecanoyl-[ACP] + holo-[ACP] + CO2 [RHEA:41916]
  3-oxooctadecanoyl-[ACP] + NADPH + H(+) = (3R)-hydroxyoctadecanoyl-[ACP] + NADP(+) [RHEA:41920]
  (2E)-octadecenoyl-[ACP] + NADPH + H(+) = octadecanoyl-[ACP] + NADP(+) [RHEA:41928]
  (2E)-tetradecenoyl-[ACP] + NADPH + H(+) = tetradecanoyl-[ACP] + NADP(+) [RHEA:41896]
  hexadecanoyl-[ACP] + H2O = hexadecanoate + holo-[ACP] + H(+) [RHEA:41932]
  (2E)-decenoyl-[ACP] + NADPH + H(+) = decanoyl-[ACP] + NADP(+) [RHEA:41864]
  (2E)-dodecenoyl-[ACP] + NADPH + H(+) = dodecanoyl-[ACP] + NADP(+) [RHEA:41880]
  (2E)-octenoyl-[ACP] + NADPH + H(+) = octanoyl-[ACP] + NADP(+) [RHEA:41848]
  (3R)-hydroxyoctadecanoyl-[ACP] = (2E)-octadecenoyl-[ACP] + H2O [RHEA:41924]
  tetradecanoyl-[ACP] + H2O = tetradecanoate + holo-[ACP] + H(+) [RHEA:30123]
  acetyl-[ACP] + malonyl-[ACP] + H(+) = 3-oxobutanoyl-[ACP] + holo-[ACP] + CO2 [RHEA:41800]
  3-oxotetradecanoyl-[ACP] + NADPH + H(+) = (3R)-hydroxytetradecanoyl-[ACP] + NADP(+) [RHEA:41888]
  holo-[ACP] + acetyl-CoA = acetyl-[ACP] + CoA [RHEA:41788]
  3-oxododecanoyl-[ACP] + NADPH + H(+) = (3R)-hydroxydodecanoyl-[ACP] + NADP(+) [RHEA:41872]
  (2E)-hexenoyl-[ACP] + NADPH + H(+) = hexanoyl-[ACP] + NADP(+) [RHEA:41832]
  (2E)-hexadecenoyl-[ACP] + NADPH + H(+) = hexadecanoyl-[ACP] + NADP(+) [RHEA:41912]
Member: very-long-chain 3-oxoacyl-CoA synthase (EC 2.3.1.199). Genes: ELOVL1 (A0A172EAL2), ELOVL4 (A0A8C4I948)
  a very-long-chain acyl-CoA + malonyl-CoA + H(+) = a very-long-chain 3-oxoacyl-CoA + CO2 + CoA [RHEA:32727]
Member: very-long-chain 3-oxoacyl-CoA synthase (EC 2.3.1.199). Genes: ELOVL6 (A0A8C4I3W0)
  a very-long-chain acyl-CoA + malonyl-CoA + H(+) = a very-long-chain 3-oxoacyl-CoA + CO2 + CoA [RHEA:32727]
  hexadecanoyl-CoA + malonyl-CoA + H(+) = 3-oxooctadecanoyl-CoA + CO2 + CoA [RHEA:35315]
  tetradecanoyl-CoA + malonyl-CoA + H(+) = 3-oxohexadecanoyl-CoA + CO2 + CoA [RHEA:39167]
  dodecanoyl-CoA + malonyl-CoA + H(+) = 3-oxotetradecanoyl-CoA + CO2 + CoA [RHEA:60140]
Member: [acyl-carrier-protein] S-malonyltransferase (EC 2.3.1.39). Genes: pks1 (A0A8C4HQD2), ENSDLAG00005020462.2 (A0A8C4HSN3)
  holo-[ACP] + malonyl-CoA = malonyl-[ACP] + CoA [RHEA:41792]
Member: very-long-chain (3R)-3-hydroxyacyl-CoA dehydratase (EC 4.2.1.134). Genes: hacd1 (E6ZJ35), hacd3 (A0A8C4DU13), ENSDLAG00005006469.2 (A0A8C4E2F6)
  a very-long-chain (3R)-3-hydroxyacyl-CoA = a very-long-chain (2E)-enoyl-CoA + H2O [RHEA:45812]
  (3R)-hydroxyhexadecanoyl-CoA = (2E)-hexadecenoyl-CoA + H2O [RHEA:39159]
Other members. Genes: elovl1b (A0A8C4E1U4)
